One subsystem of EMBL GEMs Methylophaga nitratireducenticrescens JAM1, a genome-scale metabolic model of Methylophaga nitratireducenticrescens JAM1: 5 reactions and 5 genes.
The model file names no subsystems; reactions are grouped by the subsystem or pathway that their identifiers have in BiGG, VMH, KEGG or MetaCyc, so a group may be only a fragment of its pathway.

- Acetate + ATP ⇌ Acetyl phosphate + ADP in the cytosol. Acetate kinase (EC 2.7.2.15), encoded by WP_014706283.1.
- Acetate + ATP + CoA → Acetyl-CoA + AMP + Diphosphate in the cytosol. Acetyl-CoA synthetase (EC 6.2.1.1), encoded by WP_014707077.1.
- Acetol + H+ + NADPH → (S)-Propane-1,2-diol + NADP+ in the cytosol. Aldose reductase (acetol), no gene assigned.
- D-Lactate + NAD+ ⇌ H+ + NADH + Pyruvate in the cytosol. D-lactate dehydrogenase (EC 1.1.1.28), encoded by WP_014707237.1.
- H+ + Oxaloacetate → CO2 + Pyruvate in the cytosol. Oxaloacetate decarboxylase (EC 4.1.1.3), encoded by WP_014706650.1 or WP_014707368.1.

Subsystem: Pyruvate metabolism